Photosynthesis > photophosphorylation > cytochrome b6/f complex > assembly > assembly factor (HCF153)
Utricularia gibba, MapMan bin assignment (PLAZA 5.0)

Identifier: 1.1.2.9.3
Parent bin: Photosynthesis > photophosphorylation > cytochrome b6/f complex > assembly

Genes assigned to this bin (1):
- unitig_578.g16053
